Cell wall organisation > pectin > homogalacturonan > biosynthesis > GAUT1:GAUT7 galacturonosyltransferase heterodimer > component GAUT1
Chenopodium quinoa, MapMan bin assignment (MapMan store resource 546)

Identifier: 21.3.1.1.1.1
Parent bin: Cell wall organisation > pectin > homogalacturonan > biosynthesis > GAUT1:GAUT7 galacturonosyltransferase heterodimer

Genes assigned to this bin (2):
- aur62004270-ra
- aur62033387-ra
